Organism: Chlamydomonas reinhardtii
Source: MapMan bin assignment (MapMan 3, JGI v5.5)

Subgroup 1 (1):
CHLRE_01g017500v5

MapMan bin: protein > degradation > ubiquitin > E3 > RING;protein > synthesis > ribosome biogenesis > pre-rRNA processing and modifications > misc;protein > synthesis
Parent bin: protein > degradation > ubiquitin > E3 > RING;protein > synthesis > ribosome biogenesis > pre-rRNA processing and modifications > misc;protein
Child terms with annotated genes: protein > degradation > ubiquitin > E3 > RING;protein > synthesis > ribosome biogenesis > pre-rRNA processing and modifications > misc;protein > synthesis > ribosome biogenesis (1)
